Cellular respiration > oxidative phosphorylation > ATP synthase complex > peripheral MF1 subcomplex > subunit epsilon
Ananas comosus, MapMan bin assignment (PLAZA 5.0)

Identifier: 2.4.6.2.6
Parent bin: Cellular respiration > oxidative phosphorylation > ATP synthase complex > peripheral MF1 subcomplex

Genes assigned to this bin (1):
- Aco006508
